A KEGG organism pathway
Organism: Prevotella histicola (Prokaryotes > Bacteria > Bacteroidota > Prevotella)
Genes are placed on KEGG's reference pathway by orthology. The organism may not use every step.
Only part of this genome's gene assignments is listed here.

Reaction sequence 1:
Step 1: L-Serine => O-Acetyl-L-serine. L-Serine + Acetyl-CoA <=> O-Acetyl-L-serine + CoA (R00586, EC 2.3.1.30). Catalysed by serine O-acetyltransferase: J5A62_09035.
Step 2: O-Acetyl-L-serine + Hydrogen sulfide => L-Cysteine. O-Acetyl-L-serine + Hydrogen sulfide <=> L-Cysteine + Acetate (R00897, EC 2.5.1.47). Catalysed by cysteine synthase: cysK (J5A62_01535).

Further reactions:
  3'-Phosphoadenylyl sulfate => Sulfite. Thioredoxin + 3'-Phosphoadenylyl sulfate <=> Thioredoxin disulfide + Sulfite + Adenosine 3',5'-bisphosphate (R02021, EC 1.8.4.8). Catalysed by phosphoadenosine phosphosulfate reductase: J5A62_00880.
  3'-Phosphoadenylyl sulfate => Adenylyl sulfate. 3'-Phosphoadenylyl sulfate + H2O <=> Adenylyl sulfate + Orthophosphate (R00508, EC 3.1.3.7). Catalysed by bifunctional oligoribonuclease and PAP phosphatase NrnA: J5A62_09650.
  L-Homoserine => O-Succinyl-L-homoserine. Succinyl-CoA + L-Homoserine <=> CoA + O-Succinyl-L-homoserine (R01777, EC 2.3.1.46). Catalysed by homoserine O-succinyltransferase/O-acetyltransferase: metA (J5A62_03605).

Name of this pathway: Sulfur metabolism - Prevotella histicola
KEGG pathway phis00920
Class: Metabolism > Energy metabolism

Modules complete in this genome:
  Cysteine biosynthesis, serine => cysteine (M00021)
